L-valine degradation in Sphingobium jiangsuense

Class: Amino-acid degradation. Proteins placed by automatic annotation (unreviewed entries).

Member: 3-hydroxyisobutyrate dehydrogenase (EC 1.1.1.31). Genes: GGR43_002765 (A0A7W6FQU5)
  3-hydroxy-2-methylpropanoate + NAD(+) = 2-methyl-3-oxopropanoate + NADH + H(+) [RHEA:17681]
